One subsystem of AGORA2 Gracilibacillus massiliensis DSM 29726, a genome-scale metabolic model of Gracilibacillus massiliensis DSM 29726, version 2.01: 15 reactions and 13 genes.
Reactions are grouped by the subsystem they have in other AGORA2 strains.

1. N-Acetylglucosamine-6-Phosphate Deacetylase, EC 3.5.1.25
   N-acetyl-D-glucosamine 6-phosphate(2-) + Water => Acetate + D-Glucosamine 6-phosphate  (cytoplasm)
   Genes: BN3107_RS01850

2. Glucosamine-6-Phosphate Deaminase, EC 3.5.99.6
   D-Glucosamine 6-phosphate + Water => D-Fructose 6-phosphate + Ammonium  (cytoplasm)
   Genes: BN3107_RS01855

3. Glutamine-Fructose-6-Phosphate Transaminase, EC 2.6.1.16
   D-Fructose 6-phosphate + L-glutamine => D-Glucosamine 6-phosphate + L-glutamate  (cytoplasm)
   Genes: BN3107_RS02220

4. N-acetylgalactosamine-6-phosphate amidohydrolase, EC 3.5.1.25
   N-Acetyl-D-galactosamine 6-phosphate + Water => Acetate + D-galactosamine-6-phosphate  (cytoplasm)
   Genes: BN3107_RS01850

5. Hexosaminidase, EC 3.2.1.52
   N,N-diacetylchitobiose + Water <=> 2 N-acetyl-D-glucosamine  (cytoplasm)
   Genes: BN3107_RS04970 or BN3107_RS15350

6. UDP-N-Acetylglucosamine Diphosphorylase, EC 2.7.7.23
   N-Acetyl-D-glucosamine 1-phosphate + proton + UTP => Diphosphate + UDP-N-acetyl-alpha-D-glucosamine(2-)  (cytoplasm)
   Genes: BN3107_RS00250 and BN3107_RS00250

7. UDP-N-acetylglucosamine 2-epimerase, EC 5.1.3.14
   UDP-N-acetyl-alpha-D-glucosamine(2-) <=> UDP-N-acetyl-D-mannosamine  (cytoplasm)
   Genes: BN3107_RS16200

8. beta-1,4-N-acetylmannosaminyltransferase, EC 2.4.1.187
   UDP-N-acetyl-D-mannosamine + Undecaprenyl diphospho N-acetyl-glucosamine <=> N-Acetyl-beta-D-mannosaminyl-1,4-N-acetyl-D- glucosaminyldiphosphoundecaprenol + proton + UDP  (cytoplasm)

9. UDP-N-acetyl-D-mannosamine oxidoreductase, EC 1.1.1.336
   Water + 2 Nicotinamide adenine dinucleotide + UDP-N-acetyl-D-mannosamine => 3 proton + 2 Nicotinamide adenine dinucleotide - reduced + UDP-N-acetyl-D-mannosaminouronate  (cytoplasm)
   Genes: BN3107_RS16250

10. UDP-N-acetyl-D-glucosamine 2-epimerase (Hydrolysis), EC 3.2.1.183, 5.1.3.14, 5.1.3.7
   Water + UDP-N-acetyl-alpha-D-glucosamine(2-) <=> N-acetyl-D-mannosamine + proton + UDP  (cytoplasm)
   Genes: BN3107_RS16200

11. N-acetylneuraminate synthase, EC 2.5.1.56, 4.1.3.19
   N-acetyl-D-mannosamine + Water + Phosphoenolpyruvate => N-acetylneuraminate + hydrogenphosphate  (cytoplasm)
   Genes: BN3107_RS08430

12. UDP-N-Acetylglucosamine 4-Epimerase, EC 5.1.3.7
   UDP-N-acetyl-alpha-D-glucosamine(2-) <=> UDP-N-acetyl-D-galactosamine(2-)  (cytoplasm)

13. UDP-N-acetylglucosamine acyltransferase, EC 2.3.1.129
   (R)-3-Hydroxytetradecanoyl-[acyl-carrier protein] + UDP-N-acetyl-alpha-D-glucosamine(2-) <=> acyl carrier protein + UDP-3-O-(3-hydroxytetradecanoyl)-N-acetylglucosamine  (cytoplasm)
   Genes: BN3107_RS11900

14. UDP-N-acetylglucosamine 1-carboxyvinyltransferase (EC 2.5.1.7)
   Phosphoenolpyruvate + UDP-N-acetyl-alpha-D-glucosamine(2-) <=> hydrogenphosphate + UDP-N-acetyl-3-O-(1-carboxyvinyl)-D-glucosamine  (cytoplasm)
   Genes: BN3107_RS16340 or BN3107_RS16495

15. UDPgalactopyranose mutase, EC 5.4.99.9
   UDP-D-galactose(2-) => UDP-D-galacto-1,4-furanose  (cytoplasm)
   Genes: BN3107_RS02830

Genes: BN3107_RS08430, BN3107_RS01850, BN3107_RS04970, BN3107_RS15350, BN3107_RS01855, BN3107_RS02220, BN3107_RS16250, BN3107_RS16200, BN3107_RS11900, BN3107_RS16340, BN3107_RS16495, BN3107_RS00250, BN3107_RS02830

Subsystem: Aminosugar metabolism